Target: Rala
Organism: Mus musculus (translated from human by orthology)
Identifier: P63321
Protein name: Ras-related protein Ral-A

Regulation collected from pathway and interaction resources:
1. Aurka (Aurora kinase A) activates Rala [PhosphoPoint, PhosphoSite, REACH, RLIMS-P, SIGNOR, Sparser, iPTMnet; PMID 15637052, 17540176, 19901077, 30995277, 34480001, 20696399, 20940393, 21170262, 21822277, 23830877, 24222664, 25987188, 29047224, 30070631, 34359657]
2. Ralgds (Ral guanine nucleotide dissociation stimulator) activates Rala [CA1, Cui2007, KEGG, KEGG-MEDICUS, SPIKE, Wang; PMID 8094051, 20478380]
3. Myc (Myc proto-oncogene protein) activates Rala [SPIKE; PMID 17093053]
4. Ppp2cb (Serine/threonine-protein phosphatase 2A catalytic subunit beta isoform) inhibits Rala [SIGNOR; PMID 17540176]
5. Ppp2r1b acts on Rala [HPRD, HPRD-phos; PMID 17540176]
6. Rgl2 (Ral guanine nucleotide dissociation stimulator-like 2) activates Rala [InnateDB, KEGG; PMID 8939933]
7. Signalling regulators without a cited paper, each inhibits Rala: Ralgapa1 [KEGG]
8. Signalling regulators without a cited paper, each activates Rala: Rgl1 [KEGG]
9. Ar (Androgen receptor) regulates transcription of Rala [HTRIdb; PMID 20610535]
10. Znf263 (Zinc finger protein 263) regulates transcription of Rala [ENCODE-proximal, HOCOMOCO, JASPAR, PAZAR, DoRothEA confidence C; PMID 19887448]
11. Dephosphorylation at Ser183 by Ppp2cb [SIGNOR; PMID 17540176]; Ppp2r1b [HPRD; PMID 17540176]
12. Phosphorylation at Ser183 by Ppp2cb [SIGNOR; PMID 17540176]
13. Dephosphorylation at Ser194 by Ppp2cb [SIGNOR; PMID 17540176]; Ppp2r1b [HPRD; PMID 17540176]
14. Phosphorylation at Ser194 by Aurka [KEA, PhosphoSite, REACH, RLIMS-P, SIGNOR, Sparser; PMID 15637052, 19901077, 20696399, 20940393, 21170262, 21822277, 23830877, 24222664, 25987188, 29047224, 30070631, 30995277, 34359657]; Ppp2cb [SIGNOR; PMID 17540176]
15. Binding partners, no direction known: Arf1 [HINT, HPRD; PMID 12509462, 9688545]; Calm1 [HINT, HPRD, Lit-BM-17, SPIKE; PMID 12034722, 15817490, 35271311, 9188503]; Exoc5 [HPRD, SPIKE; PMID 11406615, 16713569]; Exoc8 [HINT, HPRD; PMID 11406615, 14525976]; Hras [DOMINO, HINT, SPIKE; PMID 19222999, 11786539]; Plcd1 [HPRD, Lit-BM-17; PMID 15817490]; Smad4 [HPRD, SPIKE; PMID 15231748]